A KEGG organism pathway
Organism: Nonlabens sp. MB-3u-79 (Prokaryotes > Bacteria > Bacteroidota > Nonlabens)
Projected from a reference pathway through KEGG orthologs, so not all of it need apply to this organism.

Reactions:
- 3-Chloro-2-methyldienelactone => 3-Chloro-2-methylmaleylacetate. 3-Chloro-2-methyldienelactone + H2O <=> 3-Chloro-2-methylmaleylacetate (R09220, EC 3.1.1.45). Catalysed by carboxymethylenebutenolidase: CW736_12785.
- 2-Chloro-5-methyl-cis-dienelactone => 2-Chloro-5-methylmaleylacetate. 2-Chloro-5-methyl-cis-dienelactone + H2O <=> 2-Chloro-5-methylmaleylacetate (R09222, EC 3.1.1.45). Catalysed by carboxymethylenebutenolidase: CW736_12785.

The pathway described above: Toluene degradation - Nonlabens sp. MB-3u-79
KEGG pathway nob00623
Class: Metabolism > Xenobiotics biodegradation and metabolism
